Organism: Trichophyton benhamiae CBS 112371. Proteins placed by automatic annotation (unreviewed entries).

Sub-pathway: myo-inositol from D-glucose 6-phosphate
Step 1 of 2: inositol-3-phosphate synthase (EC 5.5.1.4). Genes: ARB_06365 (D4AQ58)
  D-glucose 6-phosphate = 1D-myo-inositol 3-phosphate [RHEA:10716]
Step 2 of 2: inositol-phosphate phosphatase (EC 3.1.3.25). Genes: ARB_06036 (D4AP69)
  a myo-inositol phosphate + H2O = myo-inositol + phosphate [RHEA:24056]

Pathway: myo-inositol biosynthesis (polyol metabolism) in Trichophyton benhamiae CBS 112371.
